Carbohydrates and related molecules in Bacillus solimangrovi GH2 4
Subsystem of EMBL GEMs Bacillus solimangrovi GH2 4, a genome-scale metabolic model of Bacillus solimangrovi GH2 4. It holds 5 reactions and 5 genes.
The model file names no subsystems; reactions are grouped by the subsystem or pathway that their identifiers have in BiGG, VMH, KEGG or MetaCyc, so a group may be only a fragment of its pathway.

reaction | equation | compartment | EC | gene rule | PMID
ARABRr: Arabinose reductase | L-Arabinose + H+ + Nicotinamide adenine dinucleotide phosphate - reduced <=> Nicotinamide adenine dinucleotide phosphate + L Arabinitol | cytosol | 1.1.1.2, 1.1.1.21 | WP_069717296.1 | -
FORAMD | H2O + Formamide => Formate + Ammonium | cytosol | 3.5.1.49 | - | -
GLXCBL: Glyoxalate carboligase | 2 Glyoxylate + H+ => CO2 + 2 Hydroxy 3 oxopropanoate | cytosol | 4.1.1.47 | - | -
HOXPRx: 2 hydroxy 3 oxopropionate reductase  NAD | (R)-Glycerate + Nicotinamide adenine dinucleotide <=> H+ + Nicotinamide adenine dinucleotide - reduced + 2 Hydroxy 3 oxopropanoate | cytosol | 1.1.1, 1.1.1.60 | WP_069716964.1 | -
SUCD5_BS: Succinate dehydrogenase | Flavin adenine dinucleotide reduced [cytosol] + 2 H+ [extracellular space] + Menaquinone 7 [cytosol] => Flavin adenine dinucleotide oxidized [cytosol] + 2 H+ [cytosol] + Menaquinol 7 [cytosol] | several | - | WP_069718191.1 and WP_069718192.1 and WP_069718193.1 | -